D-alanine biosynthesis in Caulobacter vibrioides OR37

Class: Amino-acid biosynthesis. Proteins placed by automatic annotation (unreviewed entries).

Sub-pathway: D-alanine from L-alanine
Step 1 of 1: alanine racemase (EC 5.1.1.1). Genes: OR37_00056 (R0D581)
  L-alanine = D-alanine [RHEA:20249]
